Organism: Tarenaya hassleriana
Source: MapMan bin assignment (PLAZA 5.0)

Genes assigned to this bin (172):
THA.LOC104815849, THA.LOC104816540, THA.LOC104801909, THA.LOC104824768, THA.LOC104804485, THA.LOC104805623, THA.LOC104802139, THA.LOC104814867, THA.LOC104810269, THA.LOC104802936, THA.LOC104799105, THA.LOC104825801, THA.LOC104806973, THA.LOC104825099, THA.LOC104798332, THA.LOC104802193, THA.LOC104805385, THA.LOC104818865, THA.LOC104819447, THA.LOC104810803, THA.LOC104822349, THA.LOC104816042, THA.LOC104808391, THA.LOC104818256, THA.LOC104818760,
THA.LOC104822335, THA.LOC104823262, THA.LOC104815637, THA.LOC104812825, THA.LOC104825330, THA.LOC104810723, THA.LOC104801483, THA.LOC104807071, THA.LOC104817466, THA.LOC104803810, THA.LOC104812184, THA.LOC104812657, THA.LOC104825799, THA.LOC104816742, THA.LOC104819072, THA.LOC104821914, THA.LOC104813884, THA.LOC104807600, THA.LOC104815269, THA.LOC104805391, THA.LOC104819394, THA.LOC104810354, THA.LOC104820428, THA.LOC104804753, THA.LOC104822647,
THA.LOC104807855, THA.LOC104826548, THA.LOC104823597, THA.LOC104816270, THA.LOC104802958, THA.LOC104812367, THA.LOC104806562, THA.LOC104821404, THA.LOC104798927, THA.LOC104823882, THA.LOC104824084, THA.LOC104811615, THA.LOC104805386, THA.LOC104818321, THA.LOC104822908, THA.LOC104816586, THA.LOC104800477, THA.LOC104811165, THA.LOC104802023, THA.LOC104819276, THA.LOC104817447, THA.LOC104819554, THA.LOC104825758, THA.LOC104827448, THA.LOC104825925,
THA.LOC104808332, THA.LOC104803790, THA.LOC104822389, THA.LOC104810566, THA.LOC104807366, THA.LOC104827103, THA.LOC104821834, THA.LOC104804091, THA.LOC104813461, THA.LOC104805242, THA.LOC104827200, THA.LOC104816429, THA.LOC104822641, THA.LOC104804074, THA.LOC104803766, THA.LOC104802938, THA.LOC104808739, THA.LOC104800121, THA.LOC104806270, THA.LOC104804406, THA.LOC104821217, THA.LOC104827088, THA.LOC104809196, THA.LOC104808894, THA.LOC104823273,
THA.LOC104819494, THA.LOC104801066, THA.LOC104802713, THA.LOC104798611, THA.LOC104822360, THA.LOC104813873, THA.LOC104811806, THA.LOC104805146, THA.LOC104806343, THA.LOC104809089, THA.LOC104825326, THA.LOC104822296, THA.LOC104805466, THA.LOC104806790, THA.LOC104812115, THA.LOC104801540, THA.LOC104799903, THA.LOC104809522, THA.LOC104800992, THA.LOC104822289, THA.LOC104813797, THA.LOC104827252, THA.LOC104803079, THA.LOC104823709, THA.LOC104823161,
THA.LOC104817814, THA.LOC104813106, THA.LOC104813119, THA.LOC104805429, THA.LOC104815668, THA.LOC104826828, THA.LOC104811983, THA.LOC104798361, THA.LOC104821031, THA.LOC104821423, THA.LOC104807999, THA.LOC104810059, THA.LOC104805611, THA.LOC104810874, THA.LOC104808320, THA.LOC104816840, THA.LOC104812539, THA.LOC104801331, THA.LOC104822405, THA.LOC104825336, THA.LOC104808129, THA.LOC104808367, THA.LOC104826381, THA.LOC104822050, THA.LOC104813426,
THA.LOC104816958, THA.LOC104827632, THA.LOC104819860, THA.LOC104803126, THA.LOC104823051, THA.LOC104823946, THA.LOC104820799, THA.LOC104823017, THA.LOC104807062, THA.LOC104827015, THA.LOC104821239, THA.LOC104802487, THA.LOC104813893, THA.LOC104821541, THA.LOC104819412, THA.LOC104824646, THA.LOC104805478, THA.LOC104804572, THA.LOC104827033, THA.LOC104817805, THA.LOC104799202, THA.LOC104819247

MapMan bin: RNA biosynthesis > transcriptional regulation > MYB  transcription factor superfamily > transcription factor (MYB)
Identifier: 15.5.2.1
Parent bin: RNA biosynthesis > transcriptional regulation > MYB  transcription factor superfamily
